Menaquinone biosynthesis in Pontibacterium sinense

Class: Quinol/quinone metabolism. Proteins placed by automatic annotation (unreviewed entries).

Sub-pathway: menaquinol from 1,4-dihydroxy-2-naphthoate
Step 2 of 2: demethylmenaquinone methyltransferase (EC 2.1.1.163); 2-methoxy-6-polyprenyl-1,4-benzoquinol methylase (EC 2.1.1.201). Genes: ubiE (IOQ59_01040, A0A8J7F7Y1)
  a 2-demethylmenaquinol + S-adenosyl-L-methionine = a menaquinol + S-adenosyl-L-homocysteine + H(+) [RHEA:42640]
  a 2-methoxy-6-(all-trans-polyprenyl)benzene-1,4-diol + S-adenosyl-L-methionine = a 5-methoxy-2-methyl-3-(all-trans-polyprenyl)benzene-1,4-diol + S-adenosyl-L-homocysteine + H(+) [RHEA:28286]

Not placed at a step:
Other members. Genes: IOQ59_08635 (A0A8J7K5Q5)
